319942.14 (emmamglass/ProbioticsAndWomensHealth): staphyloxanthin biosynthesis
Organism: Staphylococcus croceilyticus
3 reactions and 1 gene.
The model file names no subsystems; reactions are grouped by the subsystem or pathway that their identifiers have in BiGG, VMH, KEGG or MetaCyc, so a group may be only a fragment of its pathway.
The model names genes by KEGG entries, such as shom:EGX58_06065. These are probably homologs, not this organism's own genes.

- FADH2 + 4,4'-Diaponeurosporene -> (6E,8E,10E,12E,14E,16E,18E)-2,6,10,15,19,23-hexamethyltetracosa-2,6,8,10,12,14,16,18,22-nonaene + FAD in the cytosol. 4,4'-Diapophytoene:Fad Oxidoreductase (EC 1.3.8.2), encoded by shom:EGX58_06065.
- (6E,8E,10E,12E,14E,16E,18E)-2,6,10,15,19,23-hexamethyltetracosa-2,6,8,10,12,14,16,18,22-nonaene + FADH2 -> FAD + (6E,8E,10E,12E,14E,18E)-2,6,10,15,19,23-hexamethyltetracosa-2,6,8,10,12,14,18,22-octaene in the cytosol. 4,4'-Diapophytoene:Fad Oxidoreductase (EC 1.3.8.2), encoded by shom:EGX58_06065.
- (6E,8E,10E,12E,14E,18E)-2,6,10,15,19,23-hexamethyltetracosa-2,6,8,10,12,14,18,22-octaene + FADH2 -> Dehydrosqualene + FAD in the cytosol. 4,4'-Diapophytoene:Fad Oxidoreductase (EC 1.3.8.2), encoded by shom:EGX58_06065.